# Lysine biosynthesis - Pseudooceanicola antarcticus S2H3
KEGG pathway panf00300
Organism: Pseudooceanicola antarcticus S2H3
Projected from a reference pathway through KEGG orthologs, so not all of it need apply to this organism.
Only part of this genome's gene assignments is listed here.
Class: Metabolism > Amino acid metabolism

[Reactions]
- (2S,4S)-4-Hydroxy-2,3,4,5-tetrahydrodipicolinate => 2,3,4,5-Tetrahydrodipicolinate. 2,3,4,5-Tetrahydrodipicolinate + NAD+ + H2O <=> (2S,4S)-4-Hydroxy-2,3,4,5-tetrahydrodipicolinate + NADH + H+ (R04198, EC 1.17.1.8). Catalysed by 4-hydroxy-tetrahydrodipicolinate reductase: dapB (PspS2H3_33980).
- (2S,4S)-4-Hydroxy-2,3,4,5-tetrahydrodipicolinate => 2,3,4,5-Tetrahydrodipicolinate. 2,3,4,5-Tetrahydrodipicolinate + NADP+ + H2O <=> (2S,4S)-4-Hydroxy-2,3,4,5-tetrahydrodipicolinate + NADPH + H+ (R04199, EC 1.17.1.8). Catalysed by 4-hydroxy-tetrahydrodipicolinate reductase: dapB.
- 2,3,4,5-Tetrahydrodipicolinate => N-Succinyl-2-L-amino-6-oxoheptanedioate. Succinyl-CoA + 2,3,4,5-Tetrahydrodipicolinate + H2O <=> CoA + N-Succinyl-2-L-amino-6-oxoheptanedioate (R04365, EC 2.3.1.117). Catalysed by 2,3,4,5-tetrahydropyridine-2,6-dicarboxylate N-succinyltransferase: dapD (PspS2H3_33590).
